Transport in Pseudonocardia autotrophica DSM 43083
Subsystem of EMBL GEMs Pseudonocardia autotrophica DSM 43083, a genome-scale metabolic model of Pseudonocardia autotrophica DSM 43083. It holds 91 reactions and 94 genes.
The model file names no subsystems; reactions are grouped by the subsystem or pathway that their identifiers have in BiGG, VMH, KEGG or MetaCyc, so a group may be only a fragment of its pathway.

1. 2 Phosphoglycolate transport inout via proton symport (2PGLYCt6)
   H+ [extracellular space] + 2-Phosphoglycolate [extracellular space] ⇌ 2-Phosphoglycolate [cytosol] + H+ [cytosol]

2. 4-hydroxy-L-threonine transport (4HTHRtex)
   4-Hydroxy-L-threonine [extracellular space] ⇌ 4-Hydroxy-L-threonine [periplasm]
   Genes: WP_083658755.1

3. 5 Methylthio D ribose transport inout via proton symport (5MTRt2)
   5-Methylthio-D-ribose [extracellular space] + H+ [extracellular space] ⇌ 5-Methylthio-D-ribose [cytosol] + H+ [cytosol]

4. L arabinitol transport via passive diffusion (ABTt_1)
   L Arabinitol [extracellular space] ⇌ L Arabinitol [cytosol]

5. N-Acetyl-D-glucosamine transport via PEP:Pyr PTS (ACGApts)
   Phosphoenolpyruvate [cytosol] + N-Acetyl-D-glucosamine [extracellular space] → N-Acetyl-D-glucosamine 6-phosphate [cytosol] + Pyruvate [cytosol]
   Genes: WP_062398519.1 and WP_073576799.1 and WP_073578204.1

6. ACYSBMNt
   Acetyl-cystine-bimane [cytosol] ⇌ Acetyl-cystine-bimane [extracellular space]

7. Adenosine transport in via proton symport (ADNt2)
   Adenosine [extracellular space] + H+ [extracellular space] → Adenosine [cytosol] + H+ [cytosol]
   Genes: WP_073576459.1

8. Agmatine/putrescine antiporter (periplasm) (AGMPTRCtpp)
   Putrescine [cytosol] + Agmatine [periplasm] ⇌ Agmatine [cytosol] + Putrescine [periplasm]
   Genes: WP_073574228.1

9. L-arabinose transport via proton symport (ARBt2r)
   L-Arabinose [extracellular space] + H+ [extracellular space] ⇌ L-Arabinose [cytosol] + H+ [cytosol]
   Genes: WP_073576210.1

10. L aspartate reversible transport via proton symport (ASPt2r)
   L-Aspartate [extracellular space] + H+ [extracellular space] ⇌ L-Aspartate [cytosol] + H+ [cytosol]
   Genes: WP_073575877.1

11. Beta Alanine transport in via proton symport (BALAt2r)
   Beta-Alanine [extracellular space] + H+ [extracellular space] → Beta-Alanine [cytosol] + H+ [cytosol]
   Genes: WP_073574228.1

12. BMNt
   Bimane [cytosol] ⇌ Bimane [extracellular space]

13. Butanediol transport inout via proton symport (BTDt6_RR)
   H+ [extracellular space] + R R 2 3 Butanediol [extracellular space] → H+ [cytosol] + R R 2 3 Butanediol [cytosol]

14. Cadmium transport out via ABC system (CD2abc1), EC 3.6.3.46
   ATP [cytosol] + Cadmium [cytosol] + H2O [cytosol] → ADP [cytosol] + H+ [cytosol] + Phosphate [cytosol] + Cadmium [extracellular space]
   Genes: WP_073574648.1 or WP_083658823.1

15. Oligo-cellulose (6) transport via ABC system (CEL6abc)
   ATP [cytosol] + H2O [cytosol] + Cellulose (n=6 repeating units) [extracellular space] → ADP [cytosol] + H+ [cytosol] + Phosphate [cytosol] + Cellulose (n=6 repeating units) [cytosol]

16. Choline transport via ABC system (CHLabc)
   ATP [cytosol] + H2O [cytosol] + Choline [extracellular space] → ADP [cytosol] + Choline [cytosol] + H+ [cytosol] + Phosphate [cytosol]
   Genes: WP_073578559.1 and WP_073578560.1 and WP_073578561.1 and WP_073578562.1

17. L-carnitine transport via ABC system (CRNabc)
   ATP [cytosol] + H2O [cytosol] + L-Carnitine [extracellular space] → ADP [cytosol] + L-Carnitine [cytosol] + H+ [cytosol] + Phosphate [cytosol]
   Genes: WP_073578559.1 and WP_073578560.1 and WP_073578561.1 and WP_073578562.1

18. Cytosine transport in via proton symport (CSNt2)
   Cytosine [extracellular space] + H+ [extracellular space] → Cytosine [cytosol] + H+ [cytosol]
   Genes: WP_073575220.1 or WP_073576459.1

19. Diacetyl transport out via proton antiport (DACTt3)
   H+ [extracellular space] + Diacetyl [cytosol] → H+ [cytosol] + Diacetyl [extracellular space]

20. D-alanine transport via proton symport (DALAt2r)
   D-Alanine [extracellular space] + H+ [extracellular space] ⇌ D-Alanine [cytosol] + H+ [cytosol]
   Genes: WP_073574228.1

21. Dipeptide transport via ABC system  cgly (DIPEPabc15)
   ATP [cytosol] + H2O [cytosol] + Cys-Gly [extracellular space] → ADP [cytosol] + Cys-Gly [cytosol] + H+ [cytosol] + Phosphate [cytosol]
   Genes: WP_073574471.1 and WP_073574951.1 and WP_073577728.1 and WP_073578120.1

22. D-serine transport via proton symport (DSERt2)
   H+ [extracellular space] + D-Serine [extracellular space] ⇌ H+ [cytosol] + D-Serine [cytosol]
   Genes: WP_073574228.1

23. 1-deoxy-d-xyluose transport (DXYLUDtex)
   1-deoxy-D-xylulose [extracellular space] ⇌ 1-deoxy-D-xylulose [periplasm]
   Genes: WP_083658755.1

24. Ethanolamine transport inout via proton symport (ETHAt6)
   Ethanolamine [extracellular space] + H+ [extracellular space] → Ethanolamine [cytosol] + H+ [cytosol]
   Genes: WP_073577366.1

25. Iron (II) transport via ABC system (FE2abc)
   ATP [cytosol] + H2O [cytosol] + Fe2+ [extracellular space] → ADP [cytosol] + Fe2+ [cytosol] + H+ [cytosol] + Phosphate [cytosol]
   Genes: WP_073578058.1 or (WP_073574559.1 and WP_073576758.1) or (WP_062398000.1 and WP_073575054.1 and WP_083658510.1)

26. Iron (III) transport via ABC system (FE3abc), EC 3.6.3.30
   ATP [cytosol] + H2O [cytosol] + Fe3+ [extracellular space] → ADP [cytosol] + Fe3+ [cytosol] + H+ [cytosol] + Phosphate [cytosol]
   Genes: WP_073574559.1 and WP_073576758.1

27. D-fructose transport via PEP:Pyr PTS (FRUpts)
   Phosphoenolpyruvate [cytosol] + D-Fructose [extracellular space] → D-Fructose 1-phosphate [cytosol] + Pyruvate [cytosol]
   Genes: WP_062398515.1 or WP_073576801.1 or (WP_073576799.1 and WP_073576801.1) or (WP_062398519.1 and WP_073576799.1 and WP_073576801.1)

28. D galactose transport in via proton symport (GALt2)
   D-Galactose [extracellular space] + H+ [extracellular space] → D-Galactose [cytosol] + H+ [cytosol]
   Genes: WP_073575542.1 or WP_073576210.1

29. D-glucosamine transport via PEP:Pyr PTS (GAMpts)
   Phosphoenolpyruvate [cytosol] + D-Glucosamine [extracellular space] → D-Glucosamine 6-phosphate [cytosol] + Pyruvate [cytosol]
   Genes: WP_062398519.1 and WP_073576799.1 and WP_073578204.1

30. D-glucose transport via ABC system (GLCabc), EC 3.6.3.17
   ATP [cytosol] + H2O [cytosol] + D-Glucose [extracellular space] → ADP [cytosol] + D-Glucose [cytosol] + H+ [cytosol] + Phosphate [cytosol]
   Genes: WP_073574641.1 and WP_073574642.1 and WP_073575270.1

31. D-gluconate transport via proton symport, reversible (GLCNt2r)
   D-Gluconate [extracellular space] + H+ [extracellular space] ⇌ D-Gluconate [cytosol] + H+ [cytosol]
   Genes: WP_073575240.1

32. D-glucose transport via PEP:Pyr PTS (GLCpts)
   Phosphoenolpyruvate [cytosol] + D-Glucose [extracellular space] → D-Glucose 6-phosphate [cytosol] + Pyruvate [cytosol]
   Genes: WP_062398519.1 and WP_073576799.1 and WP_073578206.1

33. L-glutamine transport via ABC system (GLNabc), EC 3.6.3.21
   ATP [cytosol] + H2O [cytosol] + L-Glutamine [extracellular space] → ADP [cytosol] + L-Glutamine [cytosol] + H+ [cytosol] + Phosphate [cytosol]
   Genes: (WP_062398750.1 and WP_073576028.1 and WP_073576029.1) or (WP_062396680.1 and WP_073577422.1 and WP_073577423.1 and WP_073577424.1)

34. L-glutamate transport via ABC system (GLUabc), EC 3.6.3.21
   ATP [cytosol] + H2O [cytosol] + L-Glutamate [extracellular space] → ADP [cytosol] + L-Glutamate [cytosol] + H+ [cytosol] + Phosphate [cytosol]
   Genes: WP_073576153.1 and WP_073577422.1

35. L glutamate transport via proton symport  reversible (GLUt2r)
   L-Glutamate [extracellular space] + H+ [extracellular space] ⇌ L-Glutamate [cytosol] + H+ [cytosol]
   Genes: WP_073575877.1 or WP_083658436.1

36. Glucan transport via ATP transporter (GLUCAN2abc)
   ATP [cytosol] + H2O [cytosol] + Beta-1,3/1,4-glucan (Barley, n=6, Glc beta1->3,4 Glc) [extracellular space] → ADP [cytosol] + H+ [cytosol] + Phosphate [cytosol] + Beta-1,3/1,4-glucan (Barley, n=6, Glc beta1->3,4 Glc) [cytosol]

37. Glucan transport via ATP transporter (GLUCANabc)
   ATP [cytosol] + H2O [cytosol] + Beta-1,3/1,4-glucan (Barley, n=4, Glc beta1->3,4 Glc) [extracellular space] → ADP [cytosol] + H+ [cytosol] + Phosphate [cytosol] + Beta-1,3/1,4-glucan (Barley, n=4, Glc beta1->3,4 Glc) [cytosol]

38. Na+/glutamate symport (GLUt4)
   L-Glutamate [extracellular space] + Sodium [extracellular space] → L-Glutamate [cytosol] + Sodium [cytosol]
   Genes: WP_083658436.1

39. Glycine betaine transport via ABC system (GLYBabc)
   ATP [cytosol] + H2O [cytosol] + Glycine betaine [extracellular space] → ADP [cytosol] + Glycine betaine [cytosol] + H+ [cytosol] + Phosphate [cytosol]
   Genes: (WP_073574620.1 and WP_073574622.1 and WP_083658182.1) or (WP_073578559.1 and WP_073578560.1 and WP_073578561.1 and WP_073578562.1)

40. Glycine betaine transport via proton symport, reversible (GLYBt2r)
   Glycine betaine [extracellular space] + H+ [extracellular space] ⇌ Glycine betaine [cytosol] + H+ [cytosol]
   Genes: WP_083658072.1 or WP_083658940.1

41. Sn-Glycerol 3-phosphate transport via ABC system (GLYC3Pabc), EC 3.6.3.20
   ATP [cytosol] + H2O [cytosol] + Glycerol 3-phosphate [extracellular space] → ADP [cytosol] + Glycerol 3-phosphate [cytosol] + H+ [cytosol] + Phosphate [cytosol]
   Genes: WP_073577110.1 and WP_073577112.1 and WP_073577113.1 and WP_083658916.1

42. Hexadecanoate transport via proton symport (HDCAt2pp)
   H+ [periplasm] + Hexadecanoate (n-C16:0) [periplasm] → H+ [cytosol] + Hexadecanoate (n-C16:0) [cytosol]
   Genes: WP_083658887.1

43. Hexanesulfonate transport via ABC system (HEXSabc)
   ATP [cytosol] + H2O [cytosol] + Hexanesulfonate [extracellular space] → ADP [cytosol] + H+ [cytosol] + Phosphate [cytosol] + Hexanesulfonate [cytosol]

44. L histidine reversible transport via proton symport (HISt2r)
   H+ [extracellular space] + L-Histidine [extracellular space] ⇌ H+ [cytosol] + L-Histidine [cytosol]
   Genes: WP_073574228.1

45. Inosine transport in via proton symport (INSt2)
   H+ [extracellular space] + Inosine [extracellular space] → H+ [cytosol] + Inosine [cytosol]
   Genes: WP_073576459.1

46. Inositol transport in via proton symport (INSTt2)
   H+ [extracellular space] + Myo-Inositol [extracellular space] ⇌ H+ [cytosol] + Myo-Inositol [cytosol]

47. Lactose transport via ABC system (import) (LCTSabc)
   ATP [cytosol] + H2O [cytosol] + Lactose [extracellular space] → ADP [cytosol] + H+ [cytosol] + Lactose [cytosol] + Phosphate [cytosol]
   Genes: WP_073574752.1 and WP_073574753.1 and WP_073575292.1

48. L LACt3 (L_LACt3)
   L-Lactate [cytosol] + H+ [extracellular space] → H+ [cytosol] + L-Lactate [extracellular space]
   Genes: WP_073576224.1

49. Laminoribiose transport via ABC-transporter (LMN2abc)
   ATP [cytosol] + H2O [cytosol] + Laminaribiose [extracellular space] → ADP [cytosol] + H+ [cytosol] + Phosphate [cytosol] + Laminaribiose [cytosol]

50. L lysine transport out via proton antiport reversible (LYSt3r)
   L-Lysine [cytosol] + H+ [extracellular space] → H+ [cytosol] + L-Lysine [extracellular space]
   Genes: WP_073575741.1

51. Maltose transport via ABC system (MALTabc), EC 3.6.3.19
   ATP [cytosol] + H2O [cytosol] + Maltose [extracellular space] → ADP [cytosol] + H+ [cytosol] + Maltose [cytosol] + Phosphate [cytosol]
   Genes: WP_073574641.1 and WP_073574642.1 and WP_073575270.1

52. MALTHPabc
   ATP [cytosol] + H2O [cytosol] + Maltoheptaose [extracellular space] → ADP [cytosol] + H+ [cytosol] + Maltoheptaose [cytosol] + Phosphate [cytosol]
   Genes: WP_073574641.1 and WP_073574642.1 and WP_073575270.1

53. Malate transport via diffusion (periplasm to cytosol) (MALtpp)
   H+ [periplasm] + L-Malate [periplasm] ⇌ H+ [cytosol] + L-Malate [cytosol]

54. Magnesium transport in/out via permease (no H+) (MGt5)
   Magnesium [extracellular space] → Magnesium [cytosol]
   Genes: WP_062404203.1 or WP_073574360.1 or WP_073577756.1

55. Manganese transport in via proton symport (MNt2)
   H+ [extracellular space] + Mn2+ [extracellular space] → H+ [cytosol] + Mn2+ [cytosol]
   Genes: WP_073574325.1

56. Sodium proton antiporter (H:NA is 2) (NAt3_2)
   Sodium [cytosol] + 2 H+ [extracellular space] → 2 H+ [cytosol] + Sodium [extracellular space]
   Genes: WP_073575581.1

57. O-antigen unit (O5) translocase (OAO5t3pp)
   H+ [periplasm] + Undecaprenyl diphosphate galactose-rhamnose-mannose-abequose-acetyl [cytosol] → H+ [cytosol] + Undecaprenyl diphosphate galactose-rhamnose-mannose-abequose-acetyl [periplasm]

58. O-antigen unit (O5) translocase (OAO5t3ex)
   Undecaprenyl diphosphate galactose-rhamnose-mannose-abequose-acetyl [periplasm] → Undecaprenyl diphosphate galactose-rhamnose-mannose-abequose-acetyl [extracellular space]

59. Pdima translocase (PDIMAT)
   Phthiocerol dimycocerosate A (Mtb) [cytosol] → Phthiocerol dimycocerosate A (Mtb) [extracellular space]

60. L phenylalanine reversible transport via proton symport (PHEt2r)
   H+ [extracellular space] + L-Phenylalanine [extracellular space] ⇌ H+ [cytosol] + L-Phenylalanine [cytosol]
   Genes: WP_073574228.1

61. Phosphate transport via ABC system (PIabc), EC 3.6.3.27
   ATP [cytosol] + H2O [cytosol] + Phosphate [extracellular space] → ADP [cytosol] + H+ [cytosol] + 2 Phosphate [cytosol]
   Genes: WP_073575851.1

62. L-proline transport via ABC system (PROabc)
   ATP [cytosol] + H2O [cytosol] + L-Proline [extracellular space] → ADP [cytosol] + H+ [cytosol] + Phosphate [cytosol] + L-Proline [cytosol]
   Genes: (WP_073574620.1 and WP_073574622.1 and WP_083658182.1) or (WP_073578559.1 and WP_073578560.1 and WP_073578561.1 and WP_073578562.1)

63. D-ribose transport via ABC system (RIBabc), EC 3.6.3.17
   ATP [cytosol] + H2O [cytosol] + D-Ribose [extracellular space] → ADP [cytosol] + H+ [cytosol] + Phosphate [cytosol] + D-Ribose [cytosol]
   Genes: WP_073574641.1 and WP_073574642.1 and WP_073575270.1

64. L-serine transport via ABC system (periplasm) (SERabcpp)
   ATP [cytosol] + H2O [cytosol] + L-Serine [periplasm] → ADP [cytosol] + H+ [cytosol] + Phosphate [cytosol] + L-Serine [cytosol]
   Genes: WP_062402724.1 and WP_062402727.1 and WP_073576986.1 and WP_073577127.1 and WP_083658863.1

65. L serine reversible transport via proton symport (SERt2r)
   H+ [extracellular space] + L-Serine [extracellular space] ⇌ H+ [cytosol] + L-Serine [cytosol]
   Genes: WP_073574228.1

66. SKMt2
   H+ [extracellular space] + Shikimate [extracellular space] ⇌ H+ [cytosol] + Shikimate [cytosol]
   Genes: WP_073577535.1

67. Sulfate transport in via proton symport (SO4t2)
   H+ [extracellular space] + Sulfate [extracellular space] → H+ [cytosol] + Sulfate [cytosol]
   Genes: WP_083659045.1

68. Sulfur diffusion (St)
   Sulfur [extracellular space] ⇌ Sulfur [cytosol]
   Genes: none (spontaneous)

69. Tartrate/succinate antiporter (TARTRt7)
   Succinate [cytosol] + L-tartrate [extracellular space] ⇌ L-tartrate [cytosol] + Succinate [extracellular space]
   Genes: WP_073574214.1

70. L threonine reversible transport via proton symport (THRt2r)
   H+ [extracellular space] + L-Threonine [extracellular space] ⇌ H+ [cytosol] + L-Threonine [cytosol]
   Genes: WP_073576732.1

71. Trehalose  transport via ABC system (TREabc)
   ATP [cytosol] + H2O [cytosol] + Trehalose [extracellular space] → ADP [cytosol] + H+ [cytosol] + Phosphate [cytosol] + Trehalose [cytosol]
   Genes: WP_073574641.1 and WP_073574642.1 and WP_073575270.1

72. L tryptophan reversible transport via proton symport (TRPt2r)
   H+ [extracellular space] + L-Tryptophan [extracellular space] ⇌ H+ [cytosol] + L-Tryptophan [cytosol]
   Genes: WP_073574228.1

73. L tyrosine reversible transport via proton symport (TYRt2r)
   H+ [extracellular space] + L-Tyrosine [extracellular space] ⇌ H+ [cytosol] + L-Tyrosine [cytosol]
   Genes: WP_073574228.1

74. Uracil transport in via proton symport (URAt2)
   H+ [extracellular space] + Uracil [extracellular space] → H+ [cytosol] + Uracil [cytosol]
   Genes: WP_073574561.1 or WP_083658508.1

75. Urate permease (URATEt_1)
   H+ [extracellular space] + Urate [extracellular space] ⇌ H+ [cytosol] + Urate [cytosol]

76. Xanthine transport in via proton symport (XANt2)
   H+ [extracellular space] + Xanthine [extracellular space] → H+ [cytosol] + Xanthine [cytosol]
   Genes: WP_073575027.1 or WP_073575038.1

77. Xylotriose ABC transport (XYL3abc)
   ATP [cytosol] + H2O [cytosol] + Xylotriose [extracellular space] → ADP [cytosol] + H+ [cytosol] + Phosphate [cytosol] + Xylotriose [cytosol]

78. D-xylose transport via ABC system (XYLabc)
   ATP [cytosol] + H2O [cytosol] + D-Xylose [extracellular space] → ADP [cytosol] + H+ [cytosol] + Phosphate [cytosol] + D-Xylose [cytosol]
   Genes: (WP_073574641.1 and WP_073574642.1 and WP_073575270.1) or (WP_073575104.1 and WP_073575378.1 and WP_073577037.1)

79. Oligo-xylan ABC transport (XYLANabc)
   ATP [cytosol] + H2O [cytosol] + Xylan (4 backbone units, 1 glcur side chain) [extracellular space] → ADP [cytosol] + H+ [cytosol] + Phosphate [cytosol] + Xylan (4 backbone units, 1 glcur side chain) [cytosol]

80. Xylobiose ABC transport (XYLBabc)
   ATP [cytosol] + H2O [cytosol] + Xylobiose [extracellular space] → ADP [cytosol] + H+ [cytosol] + Phosphate [cytosol] + Xylobiose [cytosol]

81. D-xylose transport in via proton symport (XYLt2)
   H+ [extracellular space] + D-Xylose [extracellular space] → H+ [cytosol] + D-Xylose [cytosol]
   Genes: WP_073574976.1 or WP_073576210.1

82. Calcium efflux  via ABC system (CA2abc1), EC 3.6.3, 3.6.3.8
   ATP [cytosol] + Calcium [cytosol] + H2O [cytosol] → ADP [cytosol] + H+ [cytosol] + Phosphate [cytosol] + Calcium [extracellular space]
   Genes: WP_073575995.1

83. Citrate transport in via Ca complex (CITt14)
   Calcium [extracellular space] + Citrate [extracellular space] + H+ [extracellular space] → Calcium [cytosol] + Citrate [cytosol] + H+ [cytosol]
   Genes: WP_073578555.1

84. Cadminum transport out via antiport (CD2t4)
   Cadmium [cytosol] + H+ [extracellular space] + Potassium [extracellular space] → H+ [cytosol] + Potassium [cytosol] + Cadmium [extracellular space]
   Genes: WP_073577000.1

85. NAKtr
   Potassium [cytosol] + Sodium [extracellular space] → Sodium [cytosol] + Potassium [extracellular space]
   Genes: WP_073577610.1

86. Potassium ABC transporter (Kabc), EC 3.6.3.12
   ATP [cytosol] + H2O [cytosol] + Potassium [extracellular space] → ADP [cytosol] + H+ [cytosol] + Potassium [cytosol] + Phosphate [cytosol]
   Genes: WP_073578189.1 and WP_073578190.1 and WP_073578191.1

87. Zinc transport out via antiport (ZN2t4)
   Zinc [cytosol] + H+ [extracellular space] + Potassium [extracellular space] → H+ [cytosol] + Potassium [cytosol] + Zinc [extracellular space]
   Genes: WP_073577000.1

88. Cobalt transport via ABC system (COabc)
   ATP [cytosol] + H2O [cytosol] + Co2+ [extracellular space] → ADP [cytosol] + Co2+ [cytosol] + H+ [cytosol] + Phosphate [cytosol]
   Genes: WP_073576227.1 and WP_073576228.1 and WP_073576229.1

89. Cobalt (Co+2) transport via diffusion (extracellular to cytoplasm) (COBALTt5)
   Co2+ [cytosol] ⇌ Co2+ [extracellular space]
   Genes: WP_062404203.1

90. Copper transport via ABC system (Cuabc), EC 3.6.3.4
   ATP [cytosol] + H2O [cytosol] + Cu2+ [extracellular space] → ADP [cytosol] + Cu2+ [cytosol] + H+ [cytosol] + Phosphate [cytosol]
   Genes: WP_083658667.1

91. Copper export via ATPase (Cut1), EC 3.6.3.4
   ATP [cytosol] + Cu2+ [cytosol] + H2O [cytosol] → ADP [cytosol] + H+ [cytosol] + Phosphate [cytosol] + Cu2+ [extracellular space]
   Genes: WP_073574648.1 or WP_073576203.1 or WP_083658667.1 or WP_083658960.1

Genes: WP_083658755.1, WP_062398519.1, WP_073576799.1, WP_073578204.1, WP_073576459.1, WP_073574228.1, WP_073576210.1, WP_073575877.1, WP_073575995.1, WP_073574648.1, WP_083658823.1, WP_073577000.1, WP_073578559.1, WP_073578560.1, WP_073578561.1, WP_073578562.1, WP_073578555.1, WP_073576227.1, WP_073576228.1, WP_073576229.1, WP_062404203.1, WP_073575220.1, WP_083658667.1, WP_073576203.1, WP_083658960.1, WP_073574471.1, WP_073574951.1, WP_073577728.1, WP_073578120.1, WP_073577366.1, WP_073578058.1, WP_073574559.1, WP_073576758.1, WP_062398000.1, WP_073575054.1, WP_083658510.1, WP_062398515.1, WP_073576801.1, WP_073575542.1, WP_073574641.1, WP_073574642.1, WP_073575270.1, WP_073575240.1, WP_073578206.1, WP_062398750.1, WP_073576028.1, WP_073576029.1, WP_062396680.1, WP_073577422.1, WP_073577423.1, WP_073577424.1, WP_073576153.1, WP_083658436.1, WP_073574620.1, WP_073574622.1, WP_083658182.1, WP_083658072.1, WP_083658940.1, WP_073577110.1, WP_073577112.1, WP_073577113.1, WP_083658916.1, WP_083658887.1, WP_073578189.1, WP_073578190.1, WP_073578191.1, WP_073574752.1, WP_073574753.1, WP_073575292.1, WP_073576224.1, WP_073575741.1, WP_073574360.1, WP_073577756.1, WP_073574325.1, WP_073577610.1, WP_073575581.1, WP_073575851.1, WP_062402724.1, WP_062402727.1, WP_073576986.1, WP_073577127.1, WP_083658863.1, WP_073577535.1, WP_083659045.1, WP_073574214.1, WP_073576732.1, WP_073574561.1, WP_083658508.1, WP_073575027.1, WP_073575038.1, WP_073575104.1, WP_073575378.1, WP_073577037.1, WP_073574976.1